A KEGG organism pathway
Organism: Schistosoma haematobium (urinary blood fluke) (Eukaryotes > Animals > other Protostomes > Flatworms)
Derived from the reference map by orthology, which does not show that the pathway is active here.

Reactions
  UDP-glucose => UDP-glucuronate. UDP-glucose + H2O + 2 NAD+ <=> UDP-glucuronate + 2 NADH + 2 H+ (R00286, EC 1.1.1.22). Catalysed by UDPglucose 6-dehydrogenase: MS3_00005618.
  D-Mannose 1-phosphate <=> GDP-mannose. GTP + D-Mannose 1-phosphate <=> Diphosphate + GDP-mannose (R00885, EC 2.7.7.13). Catalysed by mannose-1-phosphate guanylyltransferase: MS3_00001931, MS3_00006927, MS3_00010669.
  Ferricytochrome b5 => Ferrocytochrome b5. NADH + 2 Ferricytochrome b5 <=> NAD+ + 2 Ferrocytochrome b5 + H+ (R00100, EC 1.6.2.2). Catalysed by cytochrome-b5 reductase: CYB5R2_1 (MS3_00008141).
  D-Glucose 1-phosphate <=> UDP-glucose. UTP + D-Glucose 1-phosphate <=> Diphosphate + UDP-glucose (R00289, EC 2.7.7.9). Catalysed by UTP--glucose-1-phosphate uridylyltransferase: UGP2_1 (MS3_00006082).
  N-Acetyl-alpha-D-glucosamine 1-phosphate => UDP-N-acetyl-alpha-D-glucosamine. UTP + N-Acetyl-alpha-D-glucosamine 1-phosphate <=> Diphosphate + UDP-N-acetyl-alpha-D-glucosamine (R00416, EC 2.7.7.23). Catalysed by UDP-N-acetylglucosamine/UDP-N-acetylgalactosamine diphosphorylase: UAP1_1 (MS3_00007618).

This pathway is O-Antigen nucleotide sugar biosynthesis - Schistosoma haematobium (urinary blood fluke).
KEGG pathway shx00541
Class: Metabolism > Glycan biosynthesis and metabolism
